# Lipid metabolism > fatty acid biosynthesis

Organism: Spirodela polyrhiza
Source: MapMan bin assignment (PLAZA 5.0)

Lipid metabolism > fatty acid biosynthesis > citrate shuttle (9):
Spipo2G0065600, Spipo3G0069800, Spipo16G0053000, Spipo8G0040800, Spipo11G0064500, Spipo6G0019800, Spipo21G0034900, Spipo12G0002700, Spipo5G0072500

Lipid metabolism > fatty acid biosynthesis > acetyl-CoA generation (11):
Spipo0G0087000 Spipo11G0045400 Spipo15G0030700 Spipo3G0089700 Spipo5G0060600 Spipo6G0042100 Spipo7G0040400 Spipo7G0068600 Spipo8G0044300 Spipo9G0003100 Spipo9G0022800

Lipid metabolism > fatty acid biosynthesis > acetyl-CoA carboxylation (8):
Spipo4G0043600, Spipo12G0063600, Spipo29G0028200, Spipo0G0127900, Spipo29G0016600, Spipo15G0009000, Spipo4G0047600, Spipo1G0034300

Lipid metabolism > fatty acid biosynthesis > plastidial fatty acid synthase (ptFAS) system (16):
- Spipo0G0033200
- Spipo0G0076600
- Spipo0G0087500
- Spipo10G0020200
- Spipo10G0034500
- Spipo17G0041300
- Spipo1G0028400
- Spipo21G0008900
- Spipo22G0010600
- Spipo27G0017100
- Spipo3G0042500
- Spipo4G0047900
- Spipo4G0050900
- Spipo7G0045800
- Spipo7G0061000
- Spipo7G0067500

Lipid metabolism > fatty acid biosynthesis > mitochondrial fatty acid synthase (mtFAS) system (9):
Spipo12G0055200 Spipo14G0018000 Spipo1G0025500 Spipo22G0028800 Spipo23G0030600 Spipo2G0080400 Spipo3G0052600 Spipo5G0018100 Spipo6G0053200

Lipid metabolism > fatty acid biosynthesis > endoplasmic reticulum-localized fatty acid elongase (FAE) system (38):
- Spipo0G0047000
- Spipo0G0109400
- Spipo0G0125000
- Spipo0G0125400
- Spipo0G0147600
- Spipo10G0000700
- Spipo11G0044800
- Spipo14G0001700
- Spipo15G0022200
- Spipo1G0007500
- Spipo1G0007600
- Spipo21G0006400
- Spipo23G0019500
- Spipo23G0019700
- Spipo24G0001000
- Spipo25G0006100
- Spipo2G0030600
- Spipo2G0058600
- Spipo2G0058800
- Spipo2G0114100
- Spipo30G0000100
- Spipo3G0034400
- Spipo4G0008300
- Spipo4G0035000
- Spipo7G0062700
- Spipo7G0062800
- Spipo7G0063000
- Spipo7G0063100
- Spipo7G0063200
- Spipo7G0063300
- Spipo7G0063400
- Spipo7G0063500
- Spipo7G0063700
- Spipo7G0063800
- Spipo8G0072000
- Spipo9G0002800
- Spipo9G0029200
- Spipo9G0029300

Lipid metabolism > fatty acid biosynthesis > fatty acid desaturation (19):
Spipo0G0009200, Spipo0G0076400, Spipo0G0123300, Spipo0G0123400, Spipo12G0044500, Spipo13G0037300, Spipo16G0009800, Spipo21G0000200, Spipo23G0035900, Spipo23G0036000, Spipo24G0011200, Spipo29G0008800, Spipo32G0010700, Spipo4G0091300, Spipo5G0077600, Spipo7G0055500, Spipo7G0060800, Spipo8G0007600, Spipo9G0033500

Identifier: 5.1
Parent bin: Lipid metabolism
Child terms with annotated genes: Lipid metabolism > fatty acid biosynthesis > citrate shuttle (9); Lipid metabolism > fatty acid biosynthesis > acetyl-CoA generation (11); Lipid metabolism > fatty acid biosynthesis > acetyl-CoA carboxylation (8); Lipid metabolism > fatty acid biosynthesis > plastidial fatty acid synthase (ptFAS) system (16); Lipid metabolism > fatty acid biosynthesis > mitochondrial fatty acid synthase (mtFAS) system (9); Lipid metabolism > fatty acid biosynthesis > endoplasmic reticulum-localized fatty acid elongase (FAE) system (38); Lipid metabolism > fatty acid biosynthesis > fatty acid desaturation (19)
